methylhalides biosynthesis (plants)

Organism: Brassica oleracea var. capitata
Source: Boleracea_capitataCyc enzyme list, placed on PMN pathways by enzyme name (computationally predicted pathway/genome database)

Identifier: PWY-6730
Synonyms: biogenesis of methylhalides (plants)
Pathway class: Other Biosynthesis
Evidence in the reference record: computational

Summary (from the reference record of this pathway):
In recent years the destruction of the ozone layer due to the action of halogen radicals and its negative effects on earth has occupied scientific and popular imagination. Methyl halides from biogenic emissions are the main transporters of halogen radicals from the atmosphere to stratosphere. Of the halides, methyl chloride is the most abundant and is released from specific fungi and plants and by the burning of biomass. methyl bromide, which was extensively used as a soil fumigant and is known to strongly deplete stratospheric ozone, has been prohibited in recent times, but is produced by some marine organisms. methyl iodide has lesser half life that methyl chloride and methyl bromide but is known to affect the formation of marine aerosol formation and cloud condensation nuclei [PMID 10508052]. The anthropogenic, marine and terrestrial biogenic sources of halides are known [PMID 11791711, 10508052], but the mechanisms of biosynthesis are poorly understood. The enzymes involved are halide ion methyltransferase (HMT) and halide/thiol methyltransferase (HTMT). Several flowering plant families are involved in the formation of methyl halides [PMID 2371563, 7721844].

Reaction steps:
1. S-adenosyl-L-methionine + chloride => S-adenosyl-L-homocysteine + methyl chloride (EC 2.1.1.165; RXN-11267)
   no enzyme is linked to this step in the database
2. S-adenosyl-L-methionine + iodide => S-adenosyl-L-homocysteine + methyl iodide (EC 2.1.1.165; RXN-11241)
   enzyme: halide ion methyltransferase, encoded by Bol031249, Bol030039, Bol030040, Bol021654, Bol029488
3. S-adenosyl-L-methionine + bromide => S-adenosyl-L-homocysteine + methyl bromide (EC 2.1.1.165; RXN-11268)
   no enzyme is linked to this step in the database
   follows step 1

Genes (5): Bol031249, Bol030039, Bol030040, Bol021654, Bol029488
